Methylglyoxal degradation in Aspergillus fijiensis CBS 313.89

Class: Secondary metabolite metabolism. Proteins placed by automatic annotation (unreviewed entries).

Sub-pathway: (R)-lactate from methylglyoxal
Step 1 of 2: lactoylglutathione lyase (EC 4.4.1.5). Genes: BO72DRAFT_452039 (A0A8G1VU63)
  (R)-S-lactoylglutathione = methylglyoxal + glutathione [RHEA:19069]
Step 2 of 2: hydroxyacylglutathione hydrolase (EC 3.1.2.6). Genes: BO72DRAFT_467966 (A0A8G1VZV9)
  an S-(2-hydroxyacyl)glutathione + H2O = a 2-hydroxy carboxylate + glutathione + H(+) [RHEA:21864]
